Myopia 2
Mus musculus, Rat Genome Database disease ontology annotations

Identifier: DOID:9006289
Synonyms: MYOPIA 2, AUTOSOMAL DOMINANT; MYP2
Parent terms: is a myopia
Evidence codes: ISO sequence orthology

Genes annotated directly (1):
- Cnp (2',3'-cyclic nucleotide 3' phosphodiesterase): ISO from ClinVar
